A KEGG organism pathway
Organism: Bos javanicus (banteng) (Eukaryotes > Animals > Mammals > Artiodactyla)
Genes are placed on KEGG's reference pathway by orthology. The organism may not use every step.
Only part of this genome's gene assignments is listed here.

Interactions and regulation (reference wiring, genes placed by orthology)
Key: -> activation, -| inhibition, => induced expression, =| repressed expression, --- binding, -+- dissociation, ..> indirect effect, -/- lost interaction, ... state change.
ABL1 -> GRB2; STAT5A/STAT5B
ABL1 -> the complex of CRKL/CRK + CBL; SHC1 group (SHC1, SHC2, SHC3, SHC4) (phosphorylation)
ABL1 ..> MYC
the complex of CRKL/CRK + CBL -> PIK3CD group (PIK3CD, PIK3CA, PIK3CB, PIK3R1, PIK3R3, PIK3R2)
PIK3CD group is linked to AKT3/AKT2/AKT1 via Phosphatidylinositol-3,4,5-trisphosphate
AKT3/AKT2/AKT1 -> CHUK/IKBKB/IKBKG; MDM2 (phosphorylation)
AKT3/AKT2/AKT1 -| BAD; CDKN1B (phosphorylation)
BAD -| BCL2L1
CHUK/IKBKB/IKBKG phosphorylates NFKBIA
MDM2 -| TP53
GRB2 -> GAB2; SOS2/SOS1
GAB2 -> PIK3CD group; PTPN11
SOS2/SOS1 -> KRAS/NRAS
KRAS/NRAS -> BRAF/RAF1/ARAF
BRAF/RAF1/ARAF -> MAP2K1/MAP2K2 (phosphorylation)
MAP2K1/MAP2K2 -> MAPK1/MAPK3 (phosphorylation)
STAT5A/STAT5B => BCL2L1
NFKB1/RELA -+- NFKBIA
the complex of CDK4/CDK6 + CCND1 phosphorylates RB1
TP53 -/- GADD45A/GADD45B/GADD45G; BAX; BAK1; POLK
E2F1/E2F2 -+- RB1
TGFB2/TGFB3 -> TGFBR2
TGFBR2 -> SMAD3 (phosphorylation)
SMAD4 --- SMAD3
MECOM -> the complex of HDAC1/HDAC2 + CTBP2/CTBP1
MECOM/RUNX1 -> the complex of HDAC1/HDAC2 + CTBP2/CTBP1

Genes
PIK3CD (133227815): phosphatidylinositol-4,5-bisphosphate 3-kinase catalytic subunit alpha/beta/delta [K00922; EC 2.7.1.153]
PIK3CA (133246704): phosphatidylinositol-4,5-bisphosphate 3-kinase catalytic subunit alpha/beta/delta [K00922; EC 2.7.1.153]
PIK3CB (133249688): phosphatidylinositol-4,5-bisphosphate 3-kinase catalytic subunit alpha/beta/delta [K00922; EC 2.7.1.153]
CDK4 (133247652): cyclin-dependent kinase 4 [K02089; EC 2.7.11.22]
CDK6 (133245824): cyclin-dependent kinase 6 [K02091; EC 2.7.11.22]
BAD (133241390): Bcl-2-antagonist of cell death [K02158]
BAX (133230911): apoptosis regulator BAX [K02159]
NFKB1 (133249306): nuclear factor NF-kappa-B p105 subunit [K02580]
PIK3R1 (133233505): phosphoinositide-3-kinase regulatory subunit alpha/beta/delta [K02649]
PIK3R3 (133244661): phosphoinositide-3-kinase regulatory subunit alpha/beta/delta [K02649]
PIK3R2 (133250392): phosphoinositide-3-kinase regulatory subunit alpha/beta/delta [K02649]
SOS2 (133255258): son of sevenless [K03099]
SOS1 (133256909): son of sevenless [K03099]
POLK (133255566): DNA polymerase kappa [K03511; EC 2.7.7.7]
GRB2 (133232885): growth factor receptor-bound protein 2 [K04364]
BRAF (133246503): B-Raf proto-oncogene serine/threonine-protein kinase [K04365; EC 2.7.11.1]
RAF1 (133235543): RAF proto-oncogene serine/threonine-protein kinase [K04366; EC 2.7.11.1]
MAP2K1 (133255661): mitogen-activated protein kinase kinase 1 [K04368; EC 2.7.12.2]
MAP2K2 (133250870): mitogen-activated protein kinase kinase 2 [K04369; EC 2.7.12.2]
MAPK1 (133229177): mitogen-activated protein kinase 1/3 [K04371; EC 2.7.11.24]
MAPK3 (133238450): mitogen-activated protein kinase 1/3 [K04371; EC 2.7.11.24]
MYC (133260342): Myc proto-oncogene protein [K04377]
TGFBR2 (133234995): TGF-beta receptor type-2 [K04388; EC 2.7.11.30]
GADD45A (133244445): growth arrest and DNA-damage-inducible protein [K04402]
GADD45B (133250924): growth arrest and DNA-damage-inducible protein [K04402]
GADD45G (133253074): growth arrest and DNA-damage-inducible protein [K04402]
CRKL (133229190): C-crk adapter molecule crk [K04438]
CRK (133231904): C-crk adapter molecule crk [K04438]
TP53 (133231389): tumor protein p53 [K04451]
AKT3 (133227689): RAC serine/threonine-protein kinase [K04456; EC 2.7.11.1]
AKT2 (133230605): RAC serine/threonine-protein kinase [K04456; EC 2.7.11.1]
AKT1 (133234666): RAC serine/threonine-protein kinase [K04456; EC 2.7.11.1]
MECOM (133247546): [histone H3]-lysine9 N-methyltransferase (ecotropic virus integration site 1 protein) [K04462; EC 2.1.1.367]
CHUK (133239280): inhibitor of nuclear factor kappa-B kinase subunit alpha [K04467; EC 2.7.11.10]
CTBP2 (133239535): C-terminal binding protein [K04496; EC 1.1.1.428]
CTBP1 (133249949): C-terminal binding protein [K04496; EC 1.1.1.428]
SMAD4 (133237750): mothers against decapentaplegic homolog 4 [K04501]
CCND1 (133241580): G1/S-specific cyclin-D1 [K04503]
BCL2L1 (133259562): Bcl-2-like 1 (apoptosis regulator Bcl-X) [K04570]
CBL (133261841): E3 ubiquitin-protein ligase CBL [K04707; EC 2.3.2.27]
NFKBIA (133233948): NF-kappa-B inhibitor alpha [K04734]
RELA (133241457): transcription factor p65 [K04735]
HDAC1 (133231116): histone deacetylase 1/2 [K06067; EC 3.5.1.98]
HDAC2 (133253821): histone deacetylase 1/2 [K06067; EC 3.5.1.98]
SHC1 (133239926): SHC-transforming protein 1 [K06279]
RB1 (133258224): retinoblastoma-associated protein [K06618]
ABL1 (133257649): abelson tyrosine-protein kinase 1 [K06619; EC 2.7.10.2]
CDKN1B (133248083): cyclin-dependent kinase inhibitor 1B [K06624]
MDM2 (133247565): E3 ubiquitin-protein ligase Mdm2 [K06643; EC 2.3.2.27]
IKBKB (133240049): inhibitor of nuclear factor kappa-B kinase subunit beta [K07209; EC 2.7.11.10]
IKBKG (133242832): inhibitor of nuclear factor kappa-B kinase subunit gamma [K07210]
PTPN11 (133228911): tyrosine-protein phosphatase non-receptor type 11 [K07293; EC 3.1.3.48]
KRAS (133248006): GTPase KRas [K07827]
NRAS (133243503): GTPase NRas [K07828]
GAB2 (133241745): GRB2-associated-binding protein 2 [K08091]
RUNX1 (133251658): runt-related transcription factor 1 [K08367]
ARAF (133243257): A-Raf proto-oncogene serine/threonine-protein kinase [K08845; EC 2.7.11.1]
E2F2 (133233586): transcription factor E2F2 [K09389]
STAT5A (133232444): signal transducer and activator of transcription 5A [K11223]
STAT5B (133232445): signal transducer and activator of transcription 5B [K11224]
TGFB2 (133227587): transforming growth factor beta-2 [K13376]
TGFB3 (133254999): transforming growth factor beta-3 [K13377]
BAK1 (133236113): Bcl-2 homologous antagonist/killer [K14021]
SHC2 (133251159): SHC-transforming protein 2 [K17447]
SHC3 (133253079): SHC-transforming protein 3 [K17448]
SHC4 (133254685): SHC-transforming protein 4 [K17449]
E2F1 (133259620): transcription factor E2F1 [K17454]
SMAD3 (133255670): mothers against decapentaplegic homolog 3 [K23605]

This pathway is Chronic myeloid leukemia - Bos javanicus (banteng).
KEGG pathway bjv05220
Class: Human Diseases > Cancer: specific types

Chronic myeloid leukemia (CML) is a clonal myeloproliferative disorder of a pluripotent stem cell. The natural history of CML has a triphasic clinical course comprising of an initial chronic phase (CP), which is characterized by expansion of functionally normal myeloid cells, followed by an accelerated phase (AP) and finally a more aggressive blast phase (BP), with loss of terminal differentiation capacity. On the cellular level, CML is associated with a specific chromosome abnormality, the t(9; 22) reciprocal translocation that forms the Philadelphia (Ph) chromosome. The Ph chromosome is the result of a molecular rearrangement between the c-ABL proto-oncogene on chromosome 9 and the BCR (breakpoint cluster region) gene on chromosome 22. The BCR/ABL fusion gene encodes p210 BCR/ABL, an oncoprotein, which, unlike the normal p145 c-Abl, has constitutive tyrosine kinase activity and is predominantly localized in the cytoplasm. While fusion of c-ABL and BCR is believed to be the primary cause of the chronic phase of CML, progression to blast crisis requires other molecular changes. Common secondary abnormalities include mutations in TP53, RB, and p16/INK4A, or overexpression of genes such as EVI1. Additional chromosome translocations are also observed,such as t(3;21)(q26;q22), which generates AML1-EVI1.
